Caffeine in blood vessels
Gallus gallus pathway, WikiPathways WP5601
This pathway was inferred from Homo sapiens pathway WP5601.gpml (WP5601_r142316) with a 90.0% conversion rate.
Classified as: vascular associated smooth muscle cell; endothelial cell; caffeine drug pathway; caffeine metabolic pathway

In vascular smooth muscle, caffeine promotes relaxation by inhibiting myosin light-chain kinase (MLCK) through cAMP elevation and activating myosin light-chain phosphatase (MLCP), reducing myosin–actin interaction.  As a nonselective adenosine receptor antagonist, caffeine blocks A₁/A₃ receptors (which normally lower cAMP) and A₂A/A₂B receptors (which normally raise cAMP), thereby altering adenylate cyclase activity.  In endothelial cells, caffeine increases intracellular Ca²⁺, activating eNOS to produce nitric oxide (NO), which diffuses to smooth muscle and stimulates cGMP signaling, further promoting vasodilation.  Inspired by Figure 1 in Kumar and Lipshultz, 2019.

Interactions (the order is not curated; it follows the arrows of the diagram):
1. Caffeine -| (ADRA1A, ADRA1B, ADRA1D)
2. (ADRA1A, ADRA1B, ADRA1D) -| (ADCY1, ADCY2, ADCY3, ADCY4, ADCY6, ADCY7, ADCY8, ADCY9)
3. Caffeine -| ADORA3
4. ADORA3 -| (ADCY1, ADCY2, ADCY3, ADCY4, ADCY6, ADCY7, ADCY8, ADCY9)
5. Caffeine -| ADORA2A
6. ADORA2A stimulates (ADCY1, ADCY2, ADCY3, ADCY4, ADCY6, ADCY7, ADCY8, ADCY9)
7. Caffeine -| ADORA2B
8. ADORA2B stimulates (ADCY1, ADCY2, ADCY3, ADCY4, ADCY6, ADCY7, ADCY8, ADCY9)
9. Caffeine stimulates (RYR2, RYR3)
10. Ca²⁺ [endoplasmic reticulum] -> Ca²⁺
11. Ca²⁺ binds (CALM1, CALM2, CALM3)
12. (CALM1, CALM2, CALM3) stimulates NOS3
13. ATP modifies cAMP (catalysed by (ADCY1, ADCY2, ADCY3, ADCY4, ADCY6, ADCY7, ADCY8, ADCY9))
14. cAMP -| MYLK
15. cAMP modifies AMP (catalysed by (PDE3A, PDE3B, PDE4A, PDE4B, PDE4D))
16. MYLK stimulates PPP1CB:PPP1R12A:PPP1R12C complex
17. PPP1CB:PPP1R12A:PPP1R12C complex -| [Myosin-actin interaction]
18. [Myosin-actin interaction] => Vasodilation
19. Caffeine -| (PDE3A, PDE3B, PDE4A, PDE4B, PDE4D)
20. Arginine modifies NO (catalysed by NOS3)
21. NO -> NO
22. NO stimulates GUCY1A2:GUCY1A1:GUCY1B2 complex
23. GTP modifies cGMP (catalysed by GUCY1A2:GUCY1A1:GUCY1B2 complex)
24. cGMP => Vasodilation

Also drawn, without a connecting line: Adenosine

Genes and proteins (29): ADRA1A, RYR2, ADRA1B, ADRA1D, ADORA3, ADCY1, ADCY2, ADCY3, ADCY6, ADCY7, ADCY8, ADCY9, ADORA2A, ADORA2B, MYLK, PPP1CB, PPP1R12A, PPP1R12C, PDE3A, PDE3B, PDE4A, PDE4B, PDE4D, NOS3, GUCY1A2, GUCY1A1, CALM1, CALM2, RYR3

Metabolites: Adenosine, Caffeine, ATP, cAMP, AMP, Arginine, NO, GTP, cGMP, Ca²⁺

Linked pathways: Myosin-actin interaction; Blood vessels; Neurons; Myocytes
Diagram labels: Mechanism of action of caffeine on:; A2A; A2B; Calmodulin; Adenylate cyclase; MLCP; sGC; Phosphodiesterases; eNOS; Endothelial cell; Vascular smooth muscle cell
Notes on components:
- ADRA1A: "A1" in source
- ADRA1B: "A1" in source
- ADRA1D: "A1" in source
- ADORA3: "A3" in source
- ADORA2A: "A3" in source
- ADORA2B: "A3" in source
- MYLK: "MLCK" in source
- PPP1CB: "MP" in source
- PPP1R12A: "MP" in source
- PPP1R12C: "MP" in source
- PDE3A: "PDEs" in source
- PDE3B: "PDEs" in source
- PDE4A: "PDEs" in source
- PDE4B: "PDEs" in source
- PDE4D: "PDEs" in source
- NOS3: "eNOS" in source
- GUCY1A2: "sGC" in source
- GUCY1A1: "sGC" in source
- GUCY1B2: "sGC" in source
- CALM1: "Calmodulin" in source
- CALM2: "Calmodulin" in source
- CALM3: "Calmodulin" in source
References:
- Kumar VHS et al. (2019) Caffeine and Clinical Outcomes in Premature Neonates. Children (Basel). PMID 31653108